Amino sugar and nucleotide sugar metabolism - Oceaniradius stylonematis
KEGG pathway ost00520
Organism: Oceaniradius stylonematis (Prokaryotes > Bacteria > Alphaproteobacteria > Oceaniradius)
Genes are placed on KEGG's reference pathway by orthology. The organism may not use every step.
Class: Metabolism > Glycan biosynthesis and metabolism

[UDP-MurNAc biosynthesis, Fru-6P => UDP-MurNAc (module M00995, complete in this genome)]
(1) D-Fructose 6-phosphate => D-Glucosamine 6-phosphate. L-Glutamine + D-Fructose 6-phosphate <=> L-Glutamate + D-Glucosamine 6-phosphate (R00768, EC 2.6.1.16). Catalysed by glutamine---fructose-6-phosphate transaminase (isomerizing): ABWH87_01630, ABWH87_04660.
(2) D-Glucosamine 6-phosphate <=> alpha-D-Glucosamine 1-phosphate. alpha-D-Glucosamine 1-phosphate <=> D-Glucosamine 6-phosphate (R02060, EC 5.4.2.10). Catalysed by phosphoglucosamine mutase: glmM (ABWH87_13570).
(3) alpha-D-Glucosamine 1-phosphate => N-Acetyl-alpha-D-glucosamine 1-phosphate. Acetyl-CoA + alpha-D-Glucosamine 1-phosphate <=> CoA + N-Acetyl-alpha-D-glucosamine 1-phosphate (R05332, EC 2.3.1.157). Catalysed by bifunctional UDP-N-acetylglucosamine pyrophosphorylase / glucosamine-1-phosphate N-acetyltransferase: glmU (ABWH87_08605).
(4) N-Acetyl-alpha-D-glucosamine 1-phosphate => UDP-N-acetyl-alpha-D-glucosamine. UTP + N-Acetyl-alpha-D-glucosamine 1-phosphate <=> Diphosphate + UDP-N-acetyl-alpha-D-glucosamine (R00416, EC 2.7.7.23). Catalysed by bifunctional UDP-N-acetylglucosamine pyrophosphorylase / glucosamine-1-phosphate N-acetyltransferase: glmU.
(5) UDP-N-acetyl-alpha-D-glucosamine => UDP-N-acetyl-3-(1-carboxyvinyl)-D-glucosamine. Phosphoenolpyruvate + UDP-N-acetyl-alpha-D-glucosamine <=> UDP-N-acetyl-3-(1-carboxyvinyl)-D-glucosamine + Orthophosphate (R00660, EC 2.5.1.7). Catalysed by UDP-N-acetylglucosamine 1-carboxyvinyltransferase: murA (ABWH87_04675), murA (ABWH87_12340).
(6) UDP-N-acetyl-3-(1-carboxyvinyl)-D-glucosamine => UDP-N-acetylmuramate. UDP-N-acetylmuramate + NAD+ <=> UDP-N-acetyl-3-(1-carboxyvinyl)-D-glucosamine + NADH + H+ (R03191, EC 1.3.1.98). Catalysed by UDP-N-acetylmuramate dehydrogenase: murB (ABWH87_12230). Alternatively: UDP-N-acetylmuramate + NADP+ <=> UDP-N-acetyl-3-(1-carboxyvinyl)-D-glucosamine + NADPH + H+ (R03192, EC 1.3.1.98). Catalysed by UDP-N-acetylmuramate dehydrogenase: murB.

[UDP-Glc biosynthesis, Glc => UDP-Glc (module M00549, complete in this genome)]
(1) alpha-D-Glucose => alpha-D-Glucose 6-phosphate. ATP + alpha-D-Glucose <=> ADP + alpha-D-Glucose 6-phosphate (R01786, EC 2.7.1.2). Catalysed by glucokinase: ABWH87_18050.
(2) alpha-D-Glucose 6-phosphate <=> D-Glucose 1-phosphate. D-Glucose 1-phosphate <=> alpha-D-Glucose 6-phosphate (R00959, EC 5.4.2.2). Catalysed by phosphomannomutase / phosphoglucomutase: ABWH87_04155.
(3) D-Glucose 1-phosphate <=> UDP-glucose. UTP + D-Glucose 1-phosphate <=> Diphosphate + UDP-glucose (R00289, EC 2.7.7.9). Catalysed by UTP--glucose-1-phosphate uridylyltransferase: ABWH87_14505.

[UDP-MurNAc biosynthesis, anhMurNAc => UDP-MurNAc (module M00996, partly present)]
(1) 1,6-Anhydro-N-acetyl-beta-muramate => N-Acetylmuramic acid 6-phosphate. ATP + 1,6-Anhydro-N-acetyl-beta-muramate + H2O <=> ADP + N-Acetylmuramic acid 6-phosphate (R12755, EC 2.7.1.170). Catalysed by anhydro-N-acetylmuramic acid kinase: ABWH87_04625.
(2) N-Acetylmuramic acid 6-phosphate => N-Acetylmuramate. Reaction R11785. No gene is listed for this step.
(3) N-Acetylmuramate => N-Acetylmuramic acid alpha-1-phosphate. N-Acetylmuramate + ATP <=> N-Acetylmuramic acid alpha-1-phosphate + ADP (R11024, EC 2.7.1.221). Catalysed by N-acetylmuramate 1-kinase: tsaE (ABWH87_00085).
(4) N-Acetylmuramic acid alpha-1-phosphate => UDP-N-acetylmuramate. N-Acetylmuramic acid alpha-1-phosphate + UTP <=> UDP-N-acetylmuramate + Diphosphate (R11025, EC 2.7.7.99). Catalysed by N-acetyl-alpha-D-muramate 1-phosphate uridylyltransferase: ABWH87_00080.

[Further reactions]
  D-Mannose 6-phosphate <=> D-Mannose 1-phosphate (R01818, EC 5.4.2.8). Catalysed by phosphomannomutase / phosphoglucomutase: ABWH87_04155.
  UDP-glucose <=> UDP-alpha-D-galactose (R00291, EC 5.1.3.2). Catalysed by UDP-glucose 4-epimerase: galE (ABWH87_14500).
  N-Acetyl-D-glucosamine 6-phosphate => D-Glucosamine 6-phosphate. N-Acetyl-D-glucosamine 6-phosphate + H2O <=> D-Glucosamine 6-phosphate + Acetate (R02059, EC 3.5.1.25). Catalysed by N-acetylglucosamine-6-phosphate deacetylase: nagA (ABWH87_04655).
  N-Acetyl-D-glucosamine => N-Acetyl-alpha-D-glucosamine 1-phosphate. N-Acetyl-D-glucosamine + ATP <=> N-Acetyl-alpha-D-glucosamine 1-phosphate + ADP (R08968, EC 2.7.1.162, 2.7.1.-). Catalysed by N-acetylmuramate 1-kinase: tsaE.
  D-Glucosamine => D-Glucosamine 6-phosphate. ATP + D-Glucosamine <=> ADP + D-Glucosamine 6-phosphate (R01961, EC 2.7.1.8). Catalysed by glucosamine kinase: ABWH87_04670.
  Chitobiose => N-Acetyl-D-glucosamine. Chitobiose + H2O <=> 2 N-Acetyl-D-glucosamine (R00022, EC 3.2.1.52). Catalysed by beta-N-acetylhexosaminidase: nagZ (ABWH87_09325).
  N-Acetylmuramic acid 6-phosphate <=> N-Acetyl-D-glucosamine 6-phosphate. (R)-Lactate + N-Acetyl-D-glucosamine 6-phosphate <=> N-Acetylmuramic acid 6-phosphate + H2O (R08555, EC 4.2.1.126). Catalysed by N-acetylmuramic acid 6-phosphate etherase: ABWH87_04680.
  alpha-D-Glucose 6-phosphate <=> beta-D-Fructose 6-phosphate (R02740, EC 5.3.1.9). Catalysed by glucose-6-phosphate isomerase: pgi (ABWH87_02575).
  alpha-D-Glucose 6-phosphate <=> D-Fructose 6-phosphate (R13199, EC 5.3.1.9). Catalysed by glucose-6-phosphate isomerase: pgi.
  D-Glucose 1-phosphate => dTDP-glucose. dTTP + D-Glucose 1-phosphate <=> Diphosphate + dTDP-glucose (R02328, EC 2.7.7.24). Catalysed by glucose-1-phosphate thymidylyltransferase: rfbA (ABWH87_07000).
  UDP-glucose => UDP-6-sulfoquinovose. UDP-glucose + Sulfite <=> UDP-6-sulfoquinovose + H2O (R05775, EC 3.13.1.1). Catalysed by UDP-sulfoquinovose synthase: ABWH87_16675.
  D-Mannose => D-Mannose 6-phosphate. Protein N(pi)-phospho-L-histidine + D-Mannose <=> Protein histidine + D-Mannose 6-phosphate (R02630, EC 2.7.1.191). Catalysed by mannose PTS system EIIA component: ABWH87_00105.
  D-Fructose => D-Fructose 6-phosphate. ATP + D-Fructose <=> ADP + D-Fructose 6-phosphate (R00760, EC 2.7.1.4). Catalysed by fructokinase: ABWH87_17705.

[Modules complete in this genome]
  UDP-Glc biosynthesis, Glc => UDP-Glc (M00549)
  UDP-GlcNAc biosynthesis, prokaryotes, Fru-6P => UDP-GlcNAc (M00909)
  UDP-MurNAc biosynthesis, Fru-6P => UDP-MurNAc (M00995)
